Tetrahydrofolate interconversion in Marinobacter vulgaris

Class: One-carbon metabolism. Proteins placed by automatic annotation (unreviewed entries).

Member: glycine hydroxymethyltransferase (EC 2.1.2.1). Genes: glyA (DIT71_15770, A0A2V3ZHT3)
  (6R)-5,10-methylene-5,6,7,8-tetrahydrofolate + glycine + H2O = (6S)-5,6,7,8-tetrahydrofolate + L-serine [RHEA:15481]
Member: methylenetetrahydrofolate reductase (NADH) (EC 1.5.1.54); methylenetetrahydrofolate reductase [NAD(P)H] (EC 1.5.1.20). Genes: metF (DIT71_02955, A0A2V3ZPR2)
  (6S)-5-methyl-5,6,7,8-tetrahydrofolate + NAD(+) = (6R)-5,10-methylene-5,6,7,8-tetrahydrofolate + NADH + H(+) [RHEA:19821]
Member: formate--tetrahydrofolate ligase (EC 6.3.4.3). Genes: fhs (DIT71_12765, A0A2V3ZJ10)
  (6S)-5,6,7,8-tetrahydrofolate + formate + ATP = (6R)-10-formyltetrahydrofolate + ADP + phosphate [RHEA:20221]
Member: methylenetetrahydrofolate dehydrogenase (NADP(+)) (EC 1.5.1.5); methenyltetrahydrofolate cyclohydrolase (EC 3.5.4.9). Genes: folD (DIT71_10355, A0A2V3ZMM4)
  (6R)-5,10-methylene-5,6,7,8-tetrahydrofolate + NADP(+) = (6R)-5,10-methenyltetrahydrofolate + NADPH [RHEA:22812]
  (6R)-5,10-methenyltetrahydrofolate + H2O = (6R)-10-formyltetrahydrofolate + H(+) [RHEA:23700]
